LPS lipid A biosynthesis in Deinococcus proteolyticus MRP

Class: Bacterial outer membrane biogenesis. Proteins placed by automatic annotation (unreviewed entries).

Member: glucosamine-1-phosphate N-acetyltransferase (EC 2.3.1.157); UDP-N-acetylglucosamine diphosphorylase (EC 2.7.7.23). Genes: glmU (Deipr_0553, F0RKM5)
  alpha-D-glucosamine 1-phosphate + acetyl-CoA = N-acetyl-alpha-D-glucosamine 1-phosphate + CoA + H(+) [RHEA:13725]
  N-acetyl-alpha-D-glucosamine 1-phosphate + UTP + H(+) = UDP-N-acetyl-alpha-D-glucosamine + diphosphate [RHEA:13509]
